One subsystem of KBase model GCF_000319385.1, a genome-scale metabolic model of Candidatus Endolissoclinum faulkneri L2: 3 reactions and 2 genes.
The model file names no subsystems; reactions are grouped by the subsystem or pathway that their identifiers have in BiGG, VMH, KEGG or MetaCyc, so a group may be only a fragment of its pathway.

1. UDP-N-acetylmuramate:L-alanine ligase (ADP-forming), EC 6.3.2.8
   ATP + L-Alanine + UDP-MurNAc => ADP + Phosphate + H+ + UDP-N-acetylmuramoyl-L-alanine  (cytosol)
   Genes: A1OE_RS03245
   KEGG R03193

2. UDP-N-acetylmuramoyl-L-alanine:D-glutamate ligase(ADP-forming), EC 6.3.2.9
   ATP + D-Glutamate + UDP-N-acetylmuramoyl-L-alanine => ADP + Phosphate + H+ + UDP-N-acetylmuramoyl-L-alanyl-D-glutamate  (cytosol)
   Genes: A1OE_RS03235
   KEGG R02783

3. glutamate racemase, EC 5.1.1.3
   L-Glutamate => D-Glutamate  (cytosol)
   KEGG R00260

Genes: A1OE_RS03245, A1OE_RS03235

Subsystem: D-Glutamine and D-glutamate metabolism